Pathway: Teichoic acid biosynthesis - Escherichia albertii
KEGG pathway eal00552
Organism: Escherichia albertii (Prokaryotes > Bacteria > Enterobacteria > Escherichia)
The steps and any description are KEGG's general ones. This genome's genes are matched to them by orthology.
Only part of this genome's gene assignments is listed here.
Class: Metabolism > Glycan biosynthesis and metabolism

## Reactions
  di-trans,poly-cis-Undecaprenyl diphosphate => di-trans,poly-cis-Undecaprenyl phosphate. di-trans,poly-cis-Undecaprenyl diphosphate + H2O <=> di-trans,poly-cis-Undecaprenyl phosphate + Orthophosphate (R05627, EC 3.6.1.27). Catalysed by undecaprenyl-diphosphatase: bacA (EAKF1_ch2872); undecaprenyl-diphosphatase: EAKF1_ch0632.
  UDP-N-acetyl-D-glucosamine + di-trans,poly-cis-Undecaprenyl phosphate => N-Acetyl-alpha-D-glucosaminyl-diphospho-ditrans,octacis-undecaprenol. UDP-N-acetyl-D-glucosamine + di-trans,poly-cis-Undecaprenyl phosphate <=> N-Acetyl-alpha-D-glucosaminyl-diphospho-ditrans,octacis-undecaprenol + UMP (R12859, EC 2.7.8.33). Catalysed by UDP-GlcNAc:undecaprenyl-phosphate/decaprenyl-phosphate GlcNAc-1-phosphate transferase: EAKF1_ch2154c.
